Subunit: TEFM
Organism: Homo sapiens

Predicted complexes listed under this subunit:
- DOK4, KBTBD7, TEFM [hu.MAP]
- KBTBD8, KBTBD7, TEFM [hu.MAP3]
- KBTBD6, DOK4, KBTBD7, TEFM [hu.MAP]
- KBTBD8, KBTBD7, AGAP3, TEFM [hu.MAP3]
- KBTBD6, KBTBD7, TEFM [hu.MAP, hu.MAP2]
- KBTBD7, TEFM [hu.MAP, hu.MAP2, hu.MAP3]
- CDX1, KBTBD6, KBTBD8, KBTBD7, TEFM, GREM2 [hu.MAP3]
- METTL15, CDX1, PDZD11, KBTBD6, RBFA, KBTBD8, DOK4, KBTBD7, TEFM, GREM2 [hu.MAP3]